Organism: Sphingomonas aracearum. Proteins placed by automatic annotation (unreviewed entries).

Sub-pathway: alpha-ribazole from 5,6-dimethylbenzimidazole
Step 1 of 2: nicotinate-nucleotide--dimethylbenzimidazole phosphoribosyltransferase (EC 2.4.2.21). Genes: cobT (DVW87_10520, A0A369VVG9)
  5,6-dimethylbenzimidazole + nicotinate beta-D-ribonucleotide = alpha-ribazole 5'-phosphate + nicotinate + H(+) [RHEA:11196]

Pathway: alpha-ribazole biosynthesis (nucleoside biosynthesis) in Sphingomonas aracearum.
